Organism: Methanotorris igneus Kol 5, genome GCF_000214415.1 (Euryarchaeota); 2 of 8 orthologous groups of one pathway present.

- SNZ1, Pyridoxal 5'-phosphate synthase subunit PdxS (COG0214; EC 4.3.3.6): METIG_RS05235 (WP_013799190.1, 299 aa)
  aldehydo-D-ribose 5-phosphate + D-glyceraldehyde 3-phosphate + L-glutamine = pyridoxal 5'-phosphate + L-glutamate + phosphate + 3 H2O + H(+)
- SNZ2, Pyridoxal 5'-phosphate synthase subunit PdxT (glutamine amidotransferase) (COG0311; EC 4.3.3.6): METIG_RS03760 (WP_013798912.1, 186 aa)
  aldehydo-D-ribose 5-phosphate + D-glyceraldehyde 3-phosphate + L-glutamine = pyridoxal 5'-phosphate + L-glutamate + phosphate + 3 H2O + H(+)
Not found in this genome: PdxB (COG1052), dxs (COG1154), pdxA (COG1995), pdxJ (COG0854), pdxK (COG2240), pdxH (COG0259)

Pathway or system: Pyridoxal phosphate biosynthesis.
